Organism: Oryza sativa Japonica Group
Source: MapMan bin assignment (MapMan store resource 541)

Genes assigned to this bin (1):
- LOC4330127 (protein SHORTAGE IN CHIASMATA 1)

MapMan bin: Cell division > meiotic recombination > meiotic crossover > class I interference-sensitive crossover pathway > SHOC1-PTD heterodimer > component SHOC1/ZIP2
Identifier: 13.3.5.1.5.2
Parent bin: Cell division > meiotic recombination > meiotic crossover > class I interference-sensitive crossover pathway > SHOC1-PTD heterodimer
